Pathway: Other glycan degradation - Oryx dammah (scimitar-horned oryx)
KEGG pathway oda00511
Organism: Oryx dammah (scimitar-horned oryx) (Eukaryotes > Animals > Mammals > Artiodactyla)
Projected from a reference pathway through KEGG orthologs, so not all of it need apply to this organism.
Class: Metabolism > Glycan biosynthesis and metabolism

Genes
* NEU1 (120870568): sialidase-1 [K01186; EC 3.2.1.18]
* MAN2C1 (120875458): alpha-mannosidase 2C1 isoform X1 [K01191; EC 3.2.1.24]
* MANBA (120861870): beta-mannosidase [K01192; EC 3.2.1.25]
* GBA1 (120855733): lysosomal acid glucosylceramidase [K01201; EC 3.2.1.45]
* FUCA1 (120855051): tissue alpha-L-fucosidase [K01206; EC 3.2.1.51]
* FUCA2 (120862565): plasma alpha-L-fucosidase [K01206; EC 3.2.1.51]
* ENGASE (120866812): mannosyl-glycoprotein endo-beta-N-acetylglucosaminidase [K01227; EC 3.2.1.96]
* 120860538: N(4)-(beta-N-acetylglucosaminyl)-L-asparaginase- like [K01444; EC 3.5.1.26]
* AGA (120865842): N(4)-(beta-N-acetylglucosaminyl)-L-asparaginase [K01444; EC 3.5.1.26]
* 120867861: beta-galactosidase isoform X1 [K12309; EC 3.2.1.23]
* MAN2B1 (120864030): lysosomal alpha-mannosidase [K12311; EC 3.2.1.24]
* NEU4 (120855389): sialidase-2/3/4 [K12357; EC 3.2.1.18]
* NEU2 (120856463): sialidase-2/3/4 [K12357; EC 3.2.1.18]
* NEU3 (120876767): sialidase-2/3/4 [K12357; EC 3.2.1.18]
* HEXA (120853507): beta-hexosaminidase subunit alpha [K12373; EC 3.2.1.52]
* 120860852: beta-hexosaminidase subunit alpha isoform X1 [K12373; EC 3.2.1.52]
* HEXB (120879649): beta-hexosaminidase subunit beta isoform X1 [K12373; EC 3.2.1.52]
* HEXD (120866901): hexosaminidase [K14459; EC 3.2.1.52]
* GBA2 (120880209): non-lysosomal glucosylceramidase [K17108; EC 3.2.1.45]
